# Ascorbate and aldarate metabolism - Pseudoduganella flava
KEGG pathway mfla00053
Organism: Pseudoduganella flava (Prokaryotes > Bacteria > Betaproteobacteria > Pseudoduganella)
Projected from a reference pathway through KEGG orthologs, so not all of it need apply to this organism.
Class: Metabolism > Carbohydrate metabolism

Reactions:
beta-D-Glucuronoside => D-Glucuronate. H2O + beta-D-Glucuronoside <=> D-Glucuronate + Alcohol (R01478, EC 3.2.1.31). Catalysed by beta-glucuronidase: GO485_13325, GO485_27400.
L-Gulonate <=> L-Gulono-1,4-lactone. L-Gulono-1,4-lactone + H2O <=> L-Gulonate (R02933, EC 3.1.1.17). Catalysed by gluconolactonase: GO485_25490.
D-Glucuronolactone <=> D-Glucarate. D-Glucuronolactone + NAD+ + 2 H2O <=> D-Glucarate + NADH + H+ (R02957, EC 1.2.1.3). Catalysed by aldehyde dehydrogenase (NAD+): GO485_21460, GO485_24325.
D-Glucarate <=> 5-Dehydro-4-deoxy-D-glucarate. D-Glucarate <=> 5-Dehydro-4-deoxy-D-glucarate + H2O (R02752, EC 4.2.1.40). Catalysed by glucarate dehydratase: gudD (GO485_02860), GO485_23515.
5-Dehydro-4-deoxy-D-glucarate <=> 2,5-Dioxopentanoate. 5-Dehydro-4-deoxy-D-glucarate <=> 2,5-Dioxopentanoate + H2O + CO2 (R02279, EC 4.2.1.41). Catalysed by 5-dehydro-4-deoxyglucarate dehydratase: kdgD (GO485_12625).
2,5-Dioxopentanoate <=> 2-Oxoglutarate. 2,5-Dioxopentanoate + NADP+ + H2O <=> 2-Oxoglutarate + NADPH + H+ (R00264, EC 1.2.1.26, 1.2.1.3). Catalysed by aldehyde dehydrogenase (NAD+): GO485_21460, GO485_24325; 2,5-dioxopentanoate dehydrogenase: GO485_05460, GO485_06175, GO485_12630.
D-Glucarate <=> 2-Dehydro-3-deoxy-D-glucarate. D-Glucarate <=> 2-Dehydro-3-deoxy-D-glucarate + H2O (R08056, EC 4.2.1.40). Catalysed by glucarate dehydratase: gudD, GO485_23515.
D-Galacturonate => D-Galactaro-1,5-lactone. D-Galacturonate + NAD+ <=> D-Galactaro-1,5-lactone + NADH + H+ (R10841, EC 1.1.1.203). Catalysed by uronate dehydrogenase: GO485_11635, GO485_12655.
L-Arabinonate <=> 2-Dehydro-3-deoxy-L-arabinonate. L-Arabinonate <=> 2-Dehydro-3-deoxy-L-arabinonate + H2O (R02522, EC 4.2.1.25). Catalysed by L-arabonate dehydrase: GO485_05470.
D-Galactarate <=> 5-Dehydro-4-deoxy-D-glucarate. D-Galactarate <=> 5-Dehydro-4-deoxy-D-glucarate + H2O (R05608, EC 4.2.1.42). Catalysed by galactarate dehydratase: garD (GO485_11630).
